cytokinins degradation

Organism: Olea europaea var. sylvestris
Source: Oeuropaea_sylvestrisCyc enzyme list, placed on PMN pathways by enzyme name (computationally predicted pathway/genome database)

Identifier: PWY-2841
Synonyms: Cytokinins oxidation
Pathway class: Cytokinin Degradation; Metabolic Clusters
Evidence in the reference record: author statement, experimental
References: PMID 11154345, 12721786

Summary (from the reference record of this pathway):
Cytokinins, which are N6-substituted purine derivatives, are a class of plant hormones that plays important physiological roles in plants, from promotion of cell division, to release of lateral buds from apical dominance or delay of senescence. Cytokinin homeostasis is regulated by the rate of biosynthesis, import, conjugation (mainly in the form of glycosides) and degradation. Cytokinins are irreversibly degraded by cytokinin oxidases which catalyse cleavage of the N6-isopentenyl-side chain resulting in formation of adenine-type compounds. Cytokinins isopentenyladenine, zeatins and their ribosides are cleaved in a single enzymatic step by oxidative side chain cleavage. This activity has been recorded in many plants and is thought to plant a key role in controlling cytokinin levels in plants.

Reaction steps:
1. trans-zeatin riboside + H2O + FAD + H+ => adenosine + 3-methyl-4-trans-hydroxy-2-butenal + FADH2 (EC 1.5.99; RXN-4681)
   no enzyme is linked to this step in the database
2. cis-zeatin + H2O + FAD + H+ => 3-methyl-4-cis-hydroxy-2-butenal + adenine + FADH2 (EC 1.5.99; RXN-4662)
   no enzyme is linked to this step in the database
3. trans-zeatin + H2O + FAD + H+ => adenine + 3-methyl-4-trans-hydroxy-2-butenal + FADH2 (EC 1.5.99; RXN-4661)
   enzyme: trans-zeatin:FAD oxidoreductase, encoded by Oeu056315.1, Oeu056316.1, Oeu056317.1, Oeu056322.1, Oeu056323.1, Oeu056324.1, Oeu041240.1
4. isopentenyl adenosine + H2O + FAD + H+ => adenosine + 3-methylbut-2-enal + FADH2 (EC 1.5.99; RXN-4641)
   no enzyme is linked to this step in the database
5. N6-dimethylallyladenine + FAD + H2O + H+ => 3-methylbut-2-enal + adenine + FADH2 (EC 1.5.99; RXN-4621)
   enzyme: isopentenyladenine:FAD oxidoreductase, encoded by Oeu008173.1, Oeu006919.1, Oeu009626.1, Oeu023133.1, Oeu003894.1, Oeu056315.1, Oeu056316.1, Oeu056317.1, Oeu056322.1, Oeu056323.1, Oeu056324.1, Oeu027352.1, Oeu033025.1, Oeu041240.1

Genes (14): Oeu056315.1, Oeu056316.1, Oeu056317.1, Oeu056322.1, Oeu056323.1, Oeu056324.1, Oeu041240.1, Oeu008173.1, Oeu006919.1, Oeu009626.1, Oeu023133.1, Oeu003894.1, Oeu027352.1, Oeu033025.1
